Chlorella Ohadii GEM (fayazsoleymani/c_ohadii_GEM): CDP-diacylglycerol biosynthesis I
Organism: Chlorella ohadii
4 reactions and 14 genes.

- CTP + L-PHOSPHATIDATE + H+ => CDPDIACYLGLYCEROL + diphosphate in the endoplasmicReticulum. phosphatidate cytidylyltransferase;CTP:phosphatidate cytidyltransferase;CDP-diacylglycerol synthase (EC 2.7.7.41), encoded by KAI7843445.1 or KAI7835882.1 or KAI7838586.1.
- beta-nicotinamide D-ribonucleotide + H2O => 1-(beta-D ribofuranosyl)nicotinamide + phosphate in the cytoplasm. NMN 5'-nucleotidase;beta-nicotinamide D-ribonucleotide phosphohydrolase (EC 3.1.3.5), encoded by KAI7841826.1 or KAI7843965.1.
- (R)-prunasin + H2O => (R)-mandelonitrile + Glucopyranose in the cytoplasm. prunasin hydrolase (EC 3.2.1.118), encoded by KAI7837513.1 or KAI7841512.1 or KAI7841916.1 or KAI7839664.1 or KAI7836464.1 or KAI7836814.1.
- 2 H+ + oxygen + coproporphyrinogen III => 2 H2O + 2 CO2 + protoporphyrinogen IX in the thylakoidPlastid. coproporphyrinogen III oxidase;coproporphyrinogen-III oxidase_thylakoidPlastid (EC 1.3.3.3), encoded by KAI7837822.1 or KAI7840864.1 or KAI7842332.1.